Organism: Carica papaya
Source: MapMan bin assignment (PLAZA 5.0)

Genes assigned to this bin (1):
- Cpa.g.sc529.1

MapMan bin: RNA processing > RNA 3'-end processing > snRNA maturation > DSP snRNA processing complex > component DSP2
Identifier: 16.3.2.1.2
Parent bin: RNA processing > RNA 3'-end processing > snRNA maturation > DSP snRNA processing complex
